Organism: Psychrobacillus glaciei. Proteins placed by automatic annotation (unreviewed entries).

Sub-pathway: allantoate from (S)-allantoin
Step 1 of 1: allantoinase (EC 3.5.2.5). Genes: allB (PB01_10340, A0A5J6SMQ2), allB (PB01_10345, A0A5J6SSL0)
  (S)-allantoin + H2O = allantoate + H(+) [RHEA:17029]

Pathway: (S)-allantoin degradation (nitrogen metabolism) in Psychrobacillus glaciei.
